Protein lipoylation via endogenous pathway in Algoriphagus sanaruensis

Class: Protein modification. Proteins placed by automatic annotation (unreviewed entries).

Sub-pathway: protein N(6)-(lipoyl)lysine from octanoyl-[acyl-carrier-protein]
Step 1 of 2: lipoyl(octanoyl) transferase (EC 2.3.1.181). Genes: lipB (AO498_00620, A0A142EIB9)
  octanoyl-[ACP] + L-lysyl-[protein] = N(6)-octanoyl-L-lysyl-[protein] + holo-[ACP] + H(+) [RHEA:17665]
Step 2 of 2: lipoyl synthase (EC 2.8.1.8). Genes: lipA (AO498_00820, A0A142EIF9)
  [[Fe-S] cluster scaffold protein carrying a second [4Fe-4S](2+) cluster] + N(6)-octanoyl-L-lysyl-[protein] + 2 oxidized [2Fe-2S]-[ferredoxin] + 2 S-adenosyl-L-methionine + 4 H(+) = [[Fe-S] cluster scaffold protein] + N(6)-[(R)-dihydrolipoyl]-L-lysyl-[protein] + 4 Fe(3+) + 2 hydrogen sulfide + 2 5'-deoxyadenosine + 2 L-methionine + 2 reduced [2Fe-2S]-[ferredoxin] [RHEA:16585]
